Paracoccus denitrificans DYTN-1

Carbohydrate-active enzymes of this genome, by CAZy family (locus or protein name [GenBank protein]).
Taxonomy ID: 266
Lineage: cellular organisms; Bacteria; Pseudomonadati; Pseudomonadota; Alphaproteobacteria; Rhodobacterales; Paracoccaceae; Paracoccus
Glycoside Hydrolases (GH) in 29 proteins; GlycosylTransferases (GT) in 40 proteins; Carbohydrate Esterases (CE) in 4 proteins; Carbohydrate-Binding Modules (CBM) in 4 proteins

GH3
  M0K93_10230 (NagZ) [UPV94236.1]
  M0K93_06290 [UPV96186.1]
GH19
  M0K93_18355 [UPV97999.1]
  M0K93_19310 [UPV96573.1]
GH23
  M0K93_17215 [UPV97785.1]
  M0K93_04330 [UPV95822.1]
  M0K93_03555 [UPV95670.1]
  M0K93_04855 [UPV95924.1]
  M0K93_08370 [UPV93901.1]
  M0K93_16275 [UPV97614.1]
  M0K93_01405 [UPV95275.1]
  M0K93_19470 [UPV96603.1]
  M0K93_19255 [UPV96562.1]
GH25
  M0K93_11870 [UPV94525.1]
GH77
  M0K93_22600 [UPV97195.1]
GH103
  M0K93_13520 [UPV94836.1]
  M0K93_09105 [UPV94031.1]
GH108
  M0K93_20315 [UPV96763.1]
  M0K93_20910 [UPV96873.1]
GH186
  M0K93_08740 [UPV93967.1]
  M0K93_07385 [UPV96385.1]
  M0K93_22235 [UPV97124.1]
GHnc
  M0K93_03770 [UPV95712.1]
  M0K93_14760 [UPV97337.1]
  M0K93_14345 [UPV94993.1]
GT2
  M0K93_11775 [UPV94507.1]
  M0K93_05030 [UPV95959.1]
  M0K93_04995 [UPV95952.1]
  M0K93_08735 (MdoH) [UPV93966.1]
  M0K93_12445 [UPV94634.1]
  M0K93_02315 [UPV95443.1]
GT4
  M0K93_24780 [UPV98194.1]
  M0K93_24715 [UPV98183.1]
  M0K93_18640 [UPV98054.1]
  M0K93_22295 [UPV97136.1]
  M0K93_00385 [UPV95092.1]
  M0K93_09890 [UPV94172.1]
  M0K93_12430 [UPV94631.1]
  M0K93_05010 [UPV95955.1]
  M0K93_11905 [UPV94532.1]
GT5
  M0K93_22610 (GlgA) [UPV97197.1]
GT8
  M0K93_00570 [UPV95129.1]
GT14
  M0K93_10165 [UPV96463.1]
  M0K93_12420 [UPV94629.1]
GT19
  M0K93_19970 (LpxB) [UPV96698.1]
GT25
  M0K93_00305 [UPV95077.1]
GT26
  M0K93_04980 [UPV95949.1]
GT28
  M0K93_22970 [UPV97264.1]
GT30
  M0K93_11405 [UPV94442.1]
  M0K93_13830 [UPV94894.1]
GT35
  M0K93_22625 [UPV97199.1]
GT51
  M0K93_12395 (MtgA) [UPV94624.1]
  M0K93_03990 (PbpC) [UPV95755.1]
  M0K93_11110 [UPV94387.1]
  M0K93_09960 [UPV94185.1]
GT84+GH189+GH94
  M0K93_26120 [UPV98445.1]
GT107+GT107
  M0K93_08625 [UPV93947.1]
GT111
  M0K93_24710 [UPV98182.1]
GT119
  M0K93_20640 (RodA) [UPV96824.1]
  M0K93_22975 [UPV97265.1]
GTnc
  M0K93_18090 (fragment) [UPV97950.1]
  M0K93_18085 (fragment) [UPV97949.1]
  M0K93_01155 [UPV95233.1]
  M0K93_12425 [UPV94630.1]
  M0K93_00390 [UPV95093.1]
CE2
  M0K93_07285 [UPV96366.1]
CE4
  M0K93_19410 (PuuE) [UPV96593.1]
CE9
  M0K93_13355 (NagA) [UPV94804.1]
CE11
  M0K93_22920 (LpxC) [UPV97256.1]
CBM48+GH13
  M0K93_22605 (GlgX) [UPV97196.1]
  M0K93_22620 (GlgB) [UPV97198.1]
CBM50
  M0K93_10960 (LysM) [UPV94359.1]
CBM50+CBM50
  M0K93_00165 [UPV95050.1]